Bacillus sp. BS1807G30
======================

Carbohydrate-active enzymes of this genome, by CAZy family (locus or protein name [GenBank protein]).
Taxonomy ID: 3153756
Lineage: cellular organisms; Bacteria; Bacillati; Bacillota; Bacilli; Caryophanales; Bacillaceae; Bacillus; unclassified Bacillus (in: firmicutes)
Glycoside Hydrolases (GH) in 36 proteins; GlycosylTransferases (GT) in 39 proteins; Polysaccharide Lyases (PL) in 2 proteins; Carbohydrate Esterases (CE) in 13 proteins; Carbohydrate-Binding Modules (CBM) in 15 proteins

GH1
  ABG082_01385 [XBM04447.1]
  ABG082_18245 [XBM04047.1]
  ABG082_18110 [XBM04021.1]
  ABG082_10975 [XBM02689.1]
  ABG082_18680 (BglA) [XBM06095.1]
  ABG082_18585 [XBM04110.1]
  ABG082_09100 [XBM05906.1]
GH3
  ABG082_01005 [XBM04376.1]
GH4
  ABG082_17935 [XBM03986.1]
  ABG082_09145 [XBM05915.1]
  ABG082_03455 [XBM04836.1]
GH5
  ABG082_08090 [XBM05710.1]
GH9+CBM3
  ABG082_08075 [XBM05707.1]
GH10
  ABG082_08085 [XBM05709.1]
GH11
  ABG082_09510 [XBM02401.1]
GH13
  ABG082_03760 (TreC) [XBM04897.1]
GH16
  ABG082_02685 [XBM04691.1]
GH23
  ABG082_05635 [XBM05239.1]
  ABG082_09600 [XBM02419.1]
GH26
  ABG082_09405 [XBM05965.1]
GH28
  ABG082_15385 [XBM03494.1]
GH30
  ABG082_09130 [XBM05912.1]
GH32
  ABG082_17705 [XBM06086.1]
GH38
  ABG082_01420 (MngB) [XBM04454.1]
GH42
  ABG082_18505 [XBM04094.1]
GH43+CBM6
  ABG082_09135 [XBM05913.1]
GH43+CBM91
  ABG082_09530 [XBM02405.1]
GH48
  ABG082_08080 [XBM05708.1]
GH51
  ABG082_12930 [XBM03051.1]
GH53
  ABG082_18500 [XBM04093.1]
GH73
  ABG082_16585 [XBM03727.1]
GH105
  ABG082_13690 [XBM03199.1]
GH126
  ABG082_02350 [XBM04634.1]
GH171
  ABG082_01000 [XBM05980.1]
GHnc
  ABG082_14300 [XBM03292.1]
GT1
  ABG082_15935 [XBM03603.1]
GT2
  ABG082_17615 [XBM03927.1]
  ABG082_02365 [XBM04637.1]
  ABG082_16230 [XBM03658.1]
  ABG082_03510 [XBM04847.1]
  ABG082_16675 [XBM03745.1]
  ABG082_15850 [XBM03586.1]
  ABG082_09850 [XBM02468.1]
  ABG082_16530 [XBM03716.1]
  ABG082_16440 [XBM03698.1]
  ABG082_13865 [XBM03231.1]
  ABG082_17435 [XBM03891.1]
  ABG082_03565 [XBM04858.1]
  ABG082_17660 [XBM03936.1]
  ABG082_04120 [XBM04967.1]
  ABG082_15835 [XBM03583.1]
GT4
  ABG082_16435 [XBM03697.1]
  ABG082_10270 (BshA) [XBM02549.1]
  ABG082_15845 [XBM03585.1]
  ABG082_15855 [XBM03587.1]
  ABG082_16465 [XBM03703.1]
GT4+GT4
  ABG082_16590 [XBM03728.1]
GT26
  ABG082_16575 [XBM03725.1]
GT28
  ABG082_10015 [XBM02501.1]
  ABG082_07360 (MurG) [XBM05567.1]
GT51
  ABG082_17335 [XBM03872.1]
  ABG082_10205 [XBM02536.1]
  ABG082_04980 [XBM05112.1]
  ABG082_14600 [XBM03347.1]
GT119
  ABG082_14165 (RodA) [XBM03266.1]
  ABG082_14170 (FtsW) [XBM03267.1]
  ABG082_07355 (SpovE) [XBM05566.1]
  ABG082_17745 [XBM03950.1]
  ABG082_13350 [XBM03133.1]
  ABG082_07165 (FtsW) [XBM05532.1]
GT122
  ABG082_15840 [XBM03584.1]
GTnc
  ABG082_03515 [XBM04848.1]
  ABG082_17585 [XBM03921.1]
  ABG082_03505 [XBM04846.1]
PL1
  ABG082_17995 [XBM03998.1]
PL9
  ABG082_17920 [XBM03983.1]
CE4
  ABG082_11955 [XBM02871.1]
  ABG082_15900 [XBM03596.1]
  ABG082_03855 (PdaA) [XBM04915.1]
  ABG082_00960 (PdaB) [XBM04373.1]
  ABG082_11910 [XBM02863.1]
  ABG082_04760 [XBM05070.1]
  ABG082_10095 [XBM02517.1]
  ABG082_08150 [XBM06022.1]
CE7
  ABG082_01860 [XBM04538.1]
CE8
  ABG082_09440 [XBM05971.1]
CE9
  ABG082_16135 (NagA) [XBM03639.1]
CE12
  ABG082_03990 [XBM04941.1]
CE14
  ABG082_10275 (Bshb1) [XBM02550.1]
CBM50
  ABG082_10585 [XBM02612.1]
  ABG082_14295 [XBM03291.1]
  ABG082_10550 [XBM02605.1]
  ABG082_06065 [XBM05321.1]
  ABG082_06775 [XBM05460.1]
  ABG082_12635 [XBM02998.1]
  ABG082_12495 (SafA) [XBM02973.1]
CBM50+CBM50
  ABG082_04685 [XBM05055.1]
  ABG082_09630 [XBM02425.1]
CBM50+CBM50+CBM50+CBM50
  ABG082_09715 [XBM02441.1]
CBM50+CBM50+GH18
  ABG082_00120 [XBM04232.1]
CBM63
  ABG082_10870 [XBM02668.1]